sulfate activation for sulfonation

Organism: Camptotheca acuminata
Source: CacuminataCyc enzyme list, placed on PMN pathways by enzyme name (computationally predicted pathway/genome database)

Steps:
1. H+ + sulfate + ATP => adenosine 5'-phosphosulfate + diphosphate (EC 2.7.7.4; SULFATE-ADENYLYLTRANS-RXN)
   enzyme: sulfate adenylyltransferase, encoded by CACGENE08349, CACGENE16767, CACGENE02925
2. adenosine 5'-phosphosulfate + ATP => H+ + 3'-phosphoadenylyl-sulfate + ADP (EC 2.7.1.25; ADENYLYLSULFKIN-RXN)
   enzyme: adenylyl-sulfate kinase, encoded by CACGENE10365, CACGENE21393, CACGENE02569

Genes (6): CACGENE08349, CACGENE16767, CACGENE02925, CACGENE10365, CACGENE21393, CACGENE02569

Identifier: PWY-5340
Synonyms: sulfation pathway
Pathway class: Sulfur Compound Metabolism; Metabolite Activation
Evidence in the reference record: experimental

Summary (from the reference record of this pathway):
General Background The sulfonation of biological compounds (sulfoconjugation) is a fundamental metabolic process, in which a sulfate group is added to an oxygen moiety to form a sulfate ester bond. The sulfonation of biomolecules occurs widely and results in a dramatic change in the physicochemical property of the sulfonated compounds. Sulfonated macromolecules such as a glycosaminoglycan, heparin or a glucosinolate are involved in many important processes, such as cell adhesion, hemostasis, the viscoelastic properties of connective tissue, and plant defense mechanisms. The sulfonation of tyrosine residues has been established as a post-translational modification for many secretory and membrane proteins (see MONOMER-12487) and sulfated versions of lipids such as sphingolipids and galactoglycerolipids are found in the brain, peripheral nerves, and reproductive tissues of mammals. In addition, sulfoconjugation is important in the biotransformation of many low molecular weight compounds such as neurotransmitters and hormones, including catecholamines, iodothyronines, and steroids, and in the production of plant secondary metabolites, such as glucosinolates. Another role for sulfonation is the detoxification and removal of drugs and xenobiotics compounds [PMID 9668121]. About This Pathway In the course of sulfonation, inorganic sulfate must be activated prior to being transferred to an acceptor molecule [PMID 13851709]. In many organisms, including plants and mammals, 3'-phosphoadenylyl-sulfate (PAPS) is used as the universal sulfonate donor for all sulfotransferase reactions [PMID 13575436, 6107250]. The activation of inorganic sulfate to form PAPS is achieved by the concerted action of two enzymes. The first step is catalyzed by CPLX0-7428 (also known as ATP-sulfurylase) and involves the reaction of inorganic sulfate with ATP to form adenosine 5'-phosphosulfate (APS) and inorganic pyrophosphate (PPi). This enzyme has an unfavorable equilibrium (Keq ~ 10^-7 M) in the direction of APS formation, and it has been postulated that the reaction is driven by the hydrolysis of PPi by a ubiquitous inorganic pyrophosphatase [PMID 2821345]. In Escherichia coli K12 it was found that the enzymes couples the formation of APS to hydrolysis of GTP [PMID 8117661]. The second step is catalyzed by CPLX0-7428 and involves the reaction of APS with ATP to form PAPS and ADP. It should be mentioned that in plants most of the APS is used for biosynthesis of L-cysteine and L-methionine via the further reduction of APS to sulfide (see sulfate reduction II (assimilatory)). In mammals, however, all of the APS is converted to PAPS and used for sulfonation. In bacteria, fungi, yeast and plants the two enzymes are found as separate polypeptide chains. In mammals the enzymes are physically linked on a single bifunctional protein [PMID 8180221]. For an extensive list of sulfonation reactions using 3'-phosphoadenylyl-sulfate, please look at that compound's page.
